Asparagine biosynthesis in Acidovorax carolinensis NA2

Genome GCF_002157165.1 (Betaproteobacteria); 1 of 2 orthologous groups present.

- AsnB, Asparagine synthetase B (glutamine-hydrolyzing) (COG0367; EC 6.3.5.4): CBP33_RS17265 (WP_086913603.1, 647 aa)
  L-aspartate + L-glutamine + ATP + H2O = L-asparagine + L-glutamate + AMP + diphosphate + H(+)
Not found in this genome: AsnA (COG2502)
